External stimuli response > symbiont > symbiosis signalling pathway > CCaMK-IPD3 kinase complex > component CCaMK
Pisum sativum, MapMan bin assignment (PLAZA 5.0)

Identifier: 26.10.1.5.1
Parent bin: External stimuli response > symbiont > symbiosis signalling pathway > CCaMK-IPD3 kinase complex

Genes assigned to this bin (1):
- Psat4g141880
